A KEGG organism pathway
Organism: Sphingobacterium paramultivorum (Prokaryotes > Bacteria > Bacteroidota > Sphingobacterium)
Derived from the reference map by orthology, which does not show that the pathway is active here.
Only part of this genome's gene assignments is listed here.

[Reactions]
* Phosphatidylcholine => Choline phosphate + 1,2-Diacyl-sn-glycerol. Phosphatidylcholine + H2O <=> 1,2-Diacyl-sn-glycerol + Choline phosphate (R01312, EC 3.1.4.3). Catalysed by phospholipase C: HS960_19265.
* Phosphatidylethanolamine => Ethanolamine phosphate + 1,2-Diacyl-sn-glycerol. Phosphatidylethanolamine + H2O <=> 1,2-Diacyl-sn-glycerol + Ethanolamine phosphate (R02052, EC 3.1.4.3). Catalysed by phospholipase C: HS960_19265.
* Phosphatidylglycerol => 1,2-Diacyl-sn-glycerol + 1,2-Diacyl-sn-glycerol. Phosphatidylglycerol + H2O <=> 1,2-Diacyl-sn-glycerol + sn-Glycerol 3-phosphate (R02027, EC 3.1.4.3). Catalysed by phospholipase C: HS960_19265.

Name of this pathway: Glycerophospholipid metabolism - Sphingobacterium paramultivorum
KEGG pathway spay00564
Class: Metabolism > Lipid metabolism
